Type III interferon signaling
Organism: Bos taurus. WikiPathways WP2113.
This pathway was inferred from Homo sapiens pathway WP2113.gpml (WP2113_r137744) with a 100.0% conversion rate.
Classified as: interleukin-29 signaling pathway; interleukin-28B signaling pathway; interleukin-28A signaling pathway; Jak-Stat signaling pathway

The type III interferon group consists of three IFN-λ (lambda) genes encoding molecules called IFN-λ1, IFN-λ2 and IFN-λ3 (also called IL29, IL28A and IL28B respectively). These IFNs signal through a receptor complex consisting of IL10R2 (also called CRF2-4) and IFNLR1 (also called CRF2-12).

Proteins on this pathway have targeted assays available via the CPTAC Assay Portal.

How the pathway is wired (the order is not curated; it follows the arrows of the diagram):
1. IFNL3 binds IL10RB:TYK2:JAK1:IFNLR1 complex
2. IL10RB:TYK2:JAK1:IFNLR1 complex is converted to 2xSTAT1 complex
3. IL10RB:TYK2:JAK1:IFNLR1 complex leads to STAT2:IRF9:STAT1 complex
4. STAT2:IRF9:STAT1 complex leads to GAS
5. STAT2:IRF9:STAT1 complex leads to ISRE
6. IL29 binds IL10RB:TYK2:JAK1:IFNLR1 complex

Members (9): IL10RB, STAT2, TYK2, IFNL3, IL29, JAK1, STAT1, IFNLR1, IRF9

Diagram labels: ISGF3 complex